Ligand: K4BNY3
Organism: Solanum lycopersicum

Receptors in cell-cell communication lists:
K4B7J8: listed by PlantPhoneDB; from orthologs
K4BCG2: listed by PlantPhoneDB; from orthologs
K4BX68: listed by PlantPhoneDB; from orthologs
K4BX69: listed by PlantPhoneDB; from orthologs
K4BX70: listed by PlantPhoneDB; from orthologs
K4BX72: listed by PlantPhoneDB; from orthologs
K4BX73: listed by PlantPhoneDB; from orthologs
K4CRE6: listed by PlantPhoneDB; from orthologs
K4CRU7: listed by PlantPhoneDB; from orthologs
K4CRU8: listed by PlantPhoneDB; from orthologs
K4CRU9: listed by PlantPhoneDB; from orthologs
K4CRV0: listed by PlantPhoneDB; from orthologs
K4CRZ6: listed by PlantPhoneDB; from orthologs
K4D1Z5: listed by PlantPhoneDB; from orthologs
K4DAS1: listed by PlantPhoneDB; from orthologs